Pathway: Purine metabolism - Candidatus Vidania fulgoroideorum
KEGG pathway vfg00230
Organism: Candidatus Vidania fulgoroideorum (Prokaryotes > Bacteria > Betaproteobacteria > Vidania)
Genes are placed on KEGG's reference pathway by orthology. The organism may not use every step.
Only part of this genome's gene assignments is listed here.
Class: Metabolism > Nucleotide metabolism

Reactions
* D-Ribose 5-phosphate => 5-Phospho-alpha-D-ribose 1-diphosphate. ATP + D-Ribose 5-phosphate <=> AMP + 5-Phospho-alpha-D-ribose 1-diphosphate (R01049, EC 2.7.6.1). Catalysed by ribose-phosphate pyrophosphokinase: C9I84_028.

Modules complete in this genome
* PRPP biosynthesis, ribose-5P => PRPP (M00005)
